Cell cycle organisation > cell cycle control > cyclin-dependent regulation > cyclin activities
Hordeum vulgare, MapMan bin assignment (PLAZA 5.0)

Identifier: 13.1.1.1
Parent bin: Cell cycle organisation > cell cycle control > cyclin-dependent regulation
Child terms with annotated genes: Cell cycle organisation > cell cycle control > cyclin-dependent regulation > cyclin activities > cyclin (CYCA) (6); Cell cycle organisation > cell cycle control > cyclin-dependent regulation > cyclin activities > cyclin (CYL1) (1); Cell cycle organisation > cell cycle control > cyclin-dependent regulation > cyclin activities > cyclin (SDS) (1); Cell cycle organisation > cell cycle control > cyclin-dependent regulation > cyclin activities > cyclin (CYCB) (8); Cell cycle organisation > cell cycle control > cyclin-dependent regulation > cyclin activities > cyclin (CYCC) (2); Cell cycle organisation > cell cycle control > cyclin-dependent regulation > cyclin activities > cyclin (CYCD) (10); Cell cycle organisation > cell cycle control > cyclin-dependent regulation > cyclin activities > cyclin (CYCH) (1); Cell cycle organisation > cell cycle control > cyclin-dependent regulation > cyclin activities > cyclin (CYCJ) (1); Cell cycle organisation > cell cycle control > cyclin-dependent regulation > cyclin activities > cyclin (CYCP) (7); Cell cycle organisation > cell cycle control > cyclin-dependent regulation > cyclin activities > cyclin (CYCL) (1); Cell cycle organisation > cell cycle control > cyclin-dependent regulation > cyclin activities > cyclin (CYCT) (6)

Cell cycle organisation > cell cycle control > cyclin-dependent regulation > cyclin activities > cyclin (CYCA) (6):
Horvu_MOREX_3H01G204100 Horvu_MOREX_3H01G701800 Horvu_MOREX_4H01G085500 Horvu_MOREX_4H01G394000 Horvu_MOREX_4H01G394300 Horvu_MOREX_5H01G116400

Cell cycle organisation > cell cycle control > cyclin-dependent regulation > cyclin activities > cyclin (CYL1) (1):
Horvu_MOREX_4H01G545900

Cell cycle organisation > cell cycle control > cyclin-dependent regulation > cyclin activities > cyclin (SDS) (1):
- Horvu_MOREX_4H01G374300

Cell cycle organisation > cell cycle control > cyclin-dependent regulation > cyclin activities > cyclin (CYCB) (8):
Horvu_MOREX_2H01G585100, Horvu_MOREX_3H01G262800, Horvu_MOREX_7H01G740800, Horvu_MOREX_3H01G480100, Horvu_MOREX_2H01G694100, Horvu_MOREX_1H01G434000, Horvu_MOREX_1H01G434100, Horvu_MOREX_1H01G434600

Cell cycle organisation > cell cycle control > cyclin-dependent regulation > cyclin activities > cyclin (CYCC) (2):
- Horvu_MOREX_6H01G528100
- Horvu_MOREX_5H01G443400

Cell cycle organisation > cell cycle control > cyclin-dependent regulation > cyclin activities > cyclin (CYCD) (10):
- Horvu_MOREX_5H01G405400
- Horvu_MOREX_6H01G482600
- Horvu_MOREX_5H01G275800
- Horvu_MOREX_4H01G088600
- Horvu_MOREX_2H01G278700
- Horvu_MOREX_4H01G180100
- Horvu_MOREX_4H01G399100
- Horvu_MOREX_5H01G111800
- Horvu_MOREX_5H01G340900
- Horvu_MOREX_2H01G201700

Cell cycle organisation > cell cycle control > cyclin-dependent regulation > cyclin activities > cyclin (CYCH) (1):
- Horvu_MOREX_4H01G071200

Cell cycle organisation > cell cycle control > cyclin-dependent regulation > cyclin activities > cyclin (CYCJ) (1):
Horvu_MOREX_4H01G362900

Cell cycle organisation > cell cycle control > cyclin-dependent regulation > cyclin activities > cyclin (CYCP) (7):
Horvu_MOREX_1H01G350800, Horvu_MOREX_1H01G392700, Horvu_MOREX_2H01G568200, Horvu_MOREX_2H01G596300, Horvu_MOREX_2H01G665500, Horvu_MOREX_6H01G094300, Horvu_MOREX_6H01G366800

Cell cycle organisation > cell cycle control > cyclin-dependent regulation > cyclin activities > cyclin (CYCL) (1):
Horvu_MOREX_6H01G504100

Cell cycle organisation > cell cycle control > cyclin-dependent regulation > cyclin activities > cyclin (CYCT) (6):
- Horvu_MOREX_2H01G501400
- Horvu_MOREX_3H01G277400
- Horvu_MOREX_4H01G142900
- Horvu_MOREX_4H01G143100
- Horvu_MOREX_5H01G212300
- Horvu_MOREX_6H01G113100
